Hormone signaling - Anguilla rostrata (American eel)
KEGG pathway arot04081
Organism: Anguilla rostrata (American eel) (Eukaryotes > Animals > Fishes > other Teleostei)
Derived from the reference map by orthology, which does not show that the pathway is active here.
Class: Environmental Information Processing > Signaling molecules and interaction

## Interactions and regulation (reference wiring, genes placed by orthology)
* Key: -> activation, -| inhibition, => induced expression, =| repressed expression, --- binding, -+- dissociation, ..> indirect effect, -/- lost interaction, ... state change.
* trh -> trhra/135238348 [TRHR]
* trhra/135238348 [TRHR] -> gnb1a group (gnb1a, gnb2, gng8, gng12b, gng12a, gngt1, gngt2b, 135252375 [GNA11], 135237118 [GNB1], 135251472 [GNB2], 135252262 [GNB4], si:dkey-204f11.64, si:ch211-286b5.5, 135253750 [GNG5], 135258112 [GNG5], 135252819 [GNG7], 135233637 [GNG10], 135244250 [GNG12], 135242836 [GNGT2])
* gnb1a group -> plcb2 group (plcb2, plcb3, plcb1, plcb4a, 135257721 [PLCB], 135257722 [PLCB])
* nppa -> npr1b/135260401 [NPR1]; npr3/135239257 [NPR3]
* npr1b/135260401 [NPR1] -> 3',5'-Cyclic GMP
* 3',5'-Cyclic GMP -> prkg1b group (prkg1b, prkg1l, prkg2, prkg3, 135244693 [PRKG1], 135244479 [PRKG2])
* npr3/135239257 [NPR3] -> gnai3 group (gnai3, gnai2a, gnb1a, gnb2, gng8, gng12b, gng12a, gngt1, gngt2b, 135234293 [GNAI], 135237101 [GNAI], 135259775 [GNAI], 135237118 [GNB1], 135251472 [GNB2], 135252262 [GNB4], si:dkey-204f11.64, si:ch211-286b5.5, 135253750 [GNG5], 135258112 [GNG5], 135252819 [GNG7], 135233637 [GNG10], 135244250 [GNG12], 135242836 [GNGT2])
* gnai3 group -| adcy1a group (adcy1a, adcy2a, adcy2b, adcy3a, adcy5, adcy7, adcy8, 135260772 [ADCY1], 135256903 [ADCY3], 135234383 [ADCY6], 135255064 [ADCY7], si:dkey-206f10.1)
* adcy1a group -> 3',5'-Cyclic AMP
* 3',5'-Cyclic AMP -> prkacba/135243560 [PKA]/135248655 [PKA]
* Urodilatin -> npr3/135239257 [NPR3]; npr1b/135260401 [NPR1]
* ghrh -> ghrhrl
* ghrhrl -> gnas group (gnas, gnb1a, gnb2, gng8, gng12b, gng12a, gngt1, gngt2b, 135235176 [GNAS], 135237118 [GNB1], 135251472 [GNB2], 135252262 [GNB4], si:dkey-204f11.64, si:ch211-286b5.5, 135253750 [GNG5], 135258112 [GNG5], 135252819 [GNG7], 135233637 [GNG10], 135244250 [GNG12], 135242836 [GNGT2])
* gnas group -> adcy1a group
* sst1.1 group (sst1.1, sst1.2, sst5, 135258267 [SST]) -> sstr1b/sstr1a/135263535 [SSTR1]
* sstr1b/sstr1a/135263535 [SSTR1] -> gnai3 group
* gnrh2/135261267 [GNRH] -> 135261822 [GNRHR]/135263995 [GNRHR]
* 135261822 [GNRHR]/135263995 [GNRHR] -> gnb1a group; gnas group
* ucn1 group (ucn1, ucn3l, 135253566 [CRH], 135234169 [UCN2_3]) -> crhr2
* crhr2 -> gnb1a group; gnai3 group; gnas group
* 135257973 [NPPC] -> 135253753 [NPR2]; npr3/135239257 [NPR3]
* 135253753 [NPR2] -> 3',5'-Cyclic GMP
* L-Noradrenaline/L-Adrenaline -> adra1aa group (adra1aa, adra1ba, adra1d, 135239778 [ADRA1A], 135249804 [ADRA1B], 135260067 [ADRA1D]); adra2b/135239229 [ADRA2B]; adrb1/135261308 [ADRB3]
* adrb1/135261308 [ADRB3] -> gnas group; gnai3 group
* adra2b/135239229 [ADRA2B] -> gnai3 group
* adra1aa group -> gnb1a group
* prlh2 -> si:dkey-202l22.3/135239680 [PRLHR]/135261310 [PRLHR]
* si:dkey-202l22.3/135239680 [PRLHR]/135261310 [PRLHR] -> gnb1a group; gnai3 group
* hcrtr2 -> gnb1a group; gnas group
* agt/135245131 [AGT] -> agtr1b/135256679 [AGTR1]; agtr2/135262915 [AGTR2]
* agtr2/135262915 [AGTR2] -> gnai3 group
* gnai3 group -> nos1
* agtr1b/135256679 [AGTR1] -> gnb1a group
* hamp -| slc40a1/135241175 [SLC40A1]/si:ch211-254p10.2
* Dopamine -> drd1b group (drd1b, drd6b, drd5a, 135249732 [DRD1]); drd2a group (drd2a, drd2l, drd2b, drd4-rs); the complex of drd1b/135249732 [DRD1] + drd2a/drd2l/drd2b
* drd2a group -> gnai3 group
* drd1b group -> gnas group
* drd1b/135249732 [DRD1] -> gnb1a group
* drd1b/135249732 [DRD1] --- drd2a/drd2l/drd2b
* oxt/135233464 [OXT] -> oxtrb/oxtra
* oxtrb/oxtra -> gnb1a group
* mchr2b -> gnb1a group; gnai3 group
* 135234375 [AVPR2] -> gnb1a group
* igf1/135246104 [IGF1] -> igf1ra/135254961 [IGF1R]
* igf1ra/135254961 [IGF1R] -> irs1/irs2b/135258250 [IRS1]
* irs1/irs2b/135258250 [IRS1] -> pik3cb group (pik3cb, pik3cd, pik3r1, pik3r2, pik3r3b, zgc:158659, 135252166 [PIK3CA_B_D], 135256812 [PIK3CA_B_D], 135233538 [PIK3R1_2_3], 135258139 [PIK3R1_2_3])
* 135243027 [INS] -> insrb/135258087 [INSR]
* insrb/135258087 [INSR] -> irs1/irs2b/135258250 [IRS1]
* gcgb/135240765 [GCG] -> 135248650 [GCGR]
* 135248650 [GCGR] -> gnas group; gnb1a group
* beta-Endorphin -> oprd1b group (oprd1b, oprl1, 135260498 [OPRK1], 135237795 [OPRL1])
* oprd1b group -> gnb1a group; gnai3 group
* 135240139 [JAK2] -> stat5a
* 135259155 [IAPP] -> calcr
* calcr -> gnas group
* epoa -> epor/135248938 [EPOR]
* epor/135248938 [EPOR] -> 135240139 [JAK2]
* cga -> fshr
* fshr -> gnas group
* 3',5'-Cyclic AMP -> rapgef3/rapgef4a
* lhb/cga -> 135244964 [LHCGR]
* 135244964 [LHCGR] -> gnas group; gnb1a group
* alpha-Melanotropin/beta-Melanotropin/gamma-Melanotropin -> mc2r/mc3r
* mc2r/mc3r -> gnas group; gnai3 group; gnb1a group
* Corticotropin -> mc2r/mc3r
* 135237724 [GUCA2] -> gucy2ca/gucy2cb
* gucy2ca/gucy2cb -> 3',5'-Cyclic GMP
* 135260266 [CCK] -> cckbrb/cckar
* cckbrb/cckar -> gnb1a group; gna12a group (gna12a, gnb1a, gnb2, gng8, gng12b, gng12a, gngt1, gngt2b, 135248192 [GNA12], 135244119 [GNA13], 135237118 [GNB1], 135251472 [GNB2], 135252262 [GNB4], si:dkey-204f11.64, si:ch211-286b5.5, 135253750 [GNG5], 135258112 [GNG5], 135252819 [GNG7], 135233637 [GNG10], 135244250 [GNG12], 135242836 [GNGT2])
* gna12a group -> rhoab/135234986 [RHOA]/135238510 [RHOA]
* gip -> gipr
* gipr -> gnas group
* prl2/135259874 [PRL] -> prlra
* prlra -> 135240139 [JAK2]
* 135240139 [JAK2] -> stat3/stat5a/135243788 [STAT3]
* Triiodothyronine -> 135243537 [THRA]
* vip/135249468 [VIP] -> ghrhr2 group (ghrhr2, vipr1b, 135254173 [VIPR1], 135260938 [VIPR1])
* ghrhr2 group -> gnas group; gnai3 group; gnb1a group
* calca/135241951 [CALC] -> calcr
* calcr -> gnai3 group; gnb1a group
* Triiodothyronine -> itgav/135241344 [ITGAV]/135247905 [ITGB3]
* itgav/135241344 [ITGAV]/135247905 [ITGB3] -> plcb2 group; src/135238406 [SRC]
* Thyroxine -> itgav/135241344 [ITGAV]/135247905 [ITGB3]
* Calcitonin gene-related peptide 1/Calcitonin gene-related peptide 2 -> calcr
* Estradiol-17beta -> esr1/135249010 [ESR2]/135257046 [ESR2]
* esr1/135249010 [ESR2]/135257046 [ESR2] -> src/135238406 [SRC]
* src/135238406 [SRC] -> pik3cb group
* smad1/smad5/smad9 -> smad4b group (smad4b, smad10a, smad10b, 135239586 [SMAD4])
* pth3r/pth1r -> gnb1a group; gnas group
* adipoqa -> adipor1a/adipor2/135235008 [ADIPOR]
* adipor1a/adipor2/135235008 [ADIPOR] -> appl1
* appl1 -> stk11/135251298 [STK11]
* 135245871 [LEP] -> lepr/135256554 [LEPR]
* lepr/135256554 [LEPR] -> 135240139 [JAK2]
* 135236388 [THPO] -> mpl
* mpl -> 135240139 [JAK2]

## Genes
* pik3cb (135237013): phosphatidylinositol-4,5-bisphosphate 3-kinase catalytic subunit alpha/beta/delta [K00922; EC 2.7.1.153]
* pik3cd (135237305): phosphatidylinositol-4,5-bisphosphate 3-kinase catalytic subunit alpha/beta/delta [K00922; EC 2.7.1.153]
* zgc:158659 (135251534): phosphatidylinositol-4,5-bisphosphate 3-kinase catalytic subunit alpha/beta/delta [K00922; EC 2.7.1.153]
* 135252166: phosphatidylinositol-4,5-bisphosphate 3-kinase catalytic subunit alpha/beta/delta [K00922; EC 2.7.1.153]
* 135256812: phosphatidylinositol-4,5-bisphosphate 3-kinase catalytic subunit alpha/beta/delta [K00922; EC 2.7.1.153]
* dio1 (135252444): type I thyroxine 5'-deiodinase [K01562; EC 1.21.99.4]
* 135233538: phosphoinositide-3-kinase regulatory subunit alpha/beta/delta [K02649]
* pik3r1 (135240152): phosphoinositide-3-kinase regulatory subunit alpha/beta/delta [K02649]
* pik3r2 (135252864): phosphoinositide-3-kinase regulatory subunit alpha/beta/delta [K02649]
* pik3r3b (135253833): phosphoinositide-3-kinase regulatory subunit alpha/beta/delta [K02649]
* 135258139: phosphoinositide-3-kinase regulatory subunit alpha/beta/delta [K02649]
* 135239778: adrenergic receptor alpha-1A [K04135]
* adra1aa (135261328): adrenergic receptor alpha-1A [K04135]
* 135249804: adrenergic receptor alpha-1B [K04136]
* adra1ba (135263655): adrenergic receptor alpha-1B [K04136]
* adra1d (135254711): adrenergic receptor alpha-1D [K04137]
* 135260067: adrenergic receptor alpha-1D [K04137]
* 135239229: adrenergic receptor alpha-2B [K04139]
* adra2b (135264889): adrenergic receptor alpha-2B [K04139]
* adrb1 (135247607): adrenergic receptor beta-1 [K04141]
* 135261308: beta-1 adrenergic receptor-like isoform X1 [K04143]
* 135249732: dopamine receptor D1 [K04144]
* drd1b (135262737): dopamine receptor D1 [K04144]
* drd2a (135236284): dopamine receptor D2 [K04145]
* drd2l (135237105): dopamine receptor D2 [K04145]
* drd2b (135263235): dopamine receptor D2 [K04145]
* drd4-rs (135259126): dopamine receptor D4 related sequence [K04147]
* agtr1b (135253251): angiotensin II receptor type 1 [K04166]
* 135256679: angiotensin II receptor type 1 [K04166]
* agtr2 (135251194): angiotensin II receptor type 2 [K04167]
* 135262915: angiotensin II receptor type 2 [K04167]
* cckbrb (135250340): cholecystokinin A receptor [K04194]
* cckar (135259424): cholecystokinin A receptor [K04194]
* mc2r (135241918): melanocortin 2 receptor [K04200]
* mc3r (135234500): melanocortin 3 receptor [K04201]
* oprd1b (135256329): delta-type opioid receptor [K04213]
* 135260498: delta-type opioid receptor-like [K04214]
* oprl1 (135234004): nociceptin receptor [K04216]
* 135237795: nociceptin receptor [K04216]
* sstr1b (135249988): somatostatin receptor 1 [K04217]
* sstr1a (135252339): somatostatin receptor 1 [K04217]
* 135263535: somatostatin receptor 1 [K04217]
* 135234375: vasopressin V2 receptor-like [K04228]
* oxtrb (135234318): oxytocin receptor [K04229]
* oxtra (135237891): oxytocin receptor [K04229]
* hcrtr2 (135245080): hypocretin (orexin) receptor 2 [K04239]
* fshr (135247551): follicle stimulating hormone receptor [K04247]
* 135244964: lutropin-choriogonadotropic hormone receptor [K04248]
* 135261822: gonadotropin-releasing hormone II receptor-like [K04280]
* 135263995: gonadotropin-releasing hormone II receptor-like [K04280]
* 135238348: thyrotropin-releasing hormone receptor-like [K04282]
* trhra (135257846): thyrotropin-releasing hormone receptor [K04282]
* si:dkey-202l22.3 (135236795): prolactin releasing hormone receptor [K04314]
* 135239680: prolactin releasing hormone receptor [K04314]
* 135261310: prolactin releasing hormone receptor [K04314]
* 135243560: protein kinase A [K04345; EC 2.7.11.11]
* 135248655: protein kinase A [K04345; EC 2.7.11.11]
* prkacba (135253741): protein kinase A [K04345; EC 2.7.11.11]
* gna12a (135243177): guanine nucleotide-binding protein subunit alpha-12 [K04346]
* 135248192: guanine nucleotide-binding protein subunit alpha-12 [K04346]
* 135244250: guanine nucleotide-binding protein G(I)/G(S)/G(O) subunit gamma-12 [K04347]
* gng12b (135252490): guanine nucleotide-binding protein G(I)/G(S)/G(O) subunit gamma-12 [K04347]
* gng12a (135258355): guanine nucleotide-binding protein G(I)/G(S)/G(O) subunit gamma-12 [K04347]
* rapgef4a (135250668): Rap guanine nucleotide exchange factor 4 [K04351]
* 135240139: Janus kinase 2 [K04447; EC 2.7.10.2]
* smad4b (135233589): mothers against decapentaplegic homolog 4 [K04501]
* 135239586: mothers against decapentaplegic homolog 4 [K04501]
* smad10a (135260402): mothers against decapentaplegic homolog 4 [K04501]
* smad10b (135264315): mothers against decapentaplegic homolog 4 [K04501]
* rhoab (135234145): rho-related GTP-binding protein RhoA-B isoform X1 [K04513]
* 135234986: rho-related GTP-binding protein RhoA-D [K04513]
* 135238510: rho-related GTP-binding protein RhoA-C [K04513]
* 135243027: insulin [K04526]
* insrb (135252988): insulin receptor [K04527; EC 2.7.10.1]
* 135258087: insulin receptor [K04527; EC 2.7.10.1]
* gnb1a (135235398): guanine nucleotide-binding protein G(I)/G(S)/G(T) subunit beta-1 [K04536]
* 135237118: guanine nucleotide-binding protein G(I)/G(S)/G(T) subunit beta-1 [K04536]
* 135251472: guanine nucleotide-binding protein G(I)/G(S)/G(T) subunit beta-2 [K04537]
* gnb2 (135263361): guanine nucleotide-binding protein G(I)/G(S)/G(T) subunit beta-2 [K04537]
* 135252262: guanine nucleotide-binding protein subunit beta-4 [K04538]
* si:dkey-204f11.64 (135243752): guanine nucleotide-binding protein G(I)/G(S)/G(O) subunit gamma-5 [K04542]
* si:ch211-286b5.5 (135248728): guanine nucleotide-binding protein G(I)/G(S)/G(O) subunit gamma-5 [K04542]
* 135253750: guanine nucleotide-binding protein G(I)/G(S)/G(O) subunit gamma-5 [K04542]
* 135258112: guanine nucleotide-binding protein G(I)/G(S)/G(O) subunit gamma-5 [K04542]
* 135252819: guanine nucleotide-binding protein G(I)/G(S)/G(O) subunit gamma-7 [K04543]
* gng8 (135262437): guanine nucleotide-binding protein G(I)/G(S)/G(O) subunit gamma-8 [K04544]
* 135233637: guanine nucleotide-binding protein G(I)/G(S)/G(O) subunit gamma-10 [K04545]
* gngt1 (135261718): guanine nucleotide-binding protein G(T) subunit gamma-T1 [K04548]
* 135242836: guanine nucleotide-binding protein G(I)/G(S)/G(O) subunit gamma-T2 [K04549]
* gngt2b (135249496): guanine nucleotide-binding protein G(I)/G(S)/G(O) subunit gamma-T2 [K04549]
* calcr (135261719): calcitonin receptor [K04576]
* crhr2 (135261070): corticotropin releasing hormone receptor 2 [K04579]
* gipr (135236159): gastric inhibitory polypeptide receptor [K04580]
* 135248650: glucagon receptor-like isoform X1 [K04583]
* ghrhrl (135254002): growth hormone releasing hormone receptor [K04584]
* pth3r (135247972): parathyroid hormone receptor 1 [K04585]
* pth1r (135261072): parathyroid hormone receptor 1 [K04585]
* ghrhr2 (135248551): vasoactive intestinal peptide receptor 1 [K04589]
* vipr1b (135252669): vasoactive intestinal peptide receptor 1 [K04589]
* 135254173: vasoactive intestinal peptide receptor 1 [K04589]
* 135260938: vasoactive intestinal peptide receptor 1 [K04589]
* 135234293: guanine nucleotide-binding protein G(i) subunit alpha-2 [K04630]
* gnai3 (135234908): guanine nucleotide-binding protein G(i) subunit alpha isoform X1 [K04630]
* 135237101: guanine nucleotide-binding protein G(i) subunit alpha-3-like [K04630]
* gnai2a (135237159): guanine nucleotide-binding protein G(i) subunit alpha-2a [K04630]
* 135259775: guanine nucleotide-binding protein G(i) subunit alpha-1-like [K04630]
* 135235176: guanine nucleotide-binding protein G(s) subunit alpha [K04632]
* gnas (135237704): guanine nucleotide-binding protein G(s) subunit alpha [K04632]
* 135252375: guanine nucleotide-binding protein subunit alpha-11 [K04635]
* 135244119: guanine nucleotide-binding protein subunit alpha-13-like [K04639]
* amh (135252351): anti-mullerian hormone [K04665]
* bmpr1aa (135245125): bone morphogenetic protein receptor type-1A [K04673; EC 2.7.11.30]
* 135247496: bone morphogenetic protein receptor type-1A [K04673; EC 2.7.11.30]
* 135250745: activin receptor type-1-like [K04675; EC 2.7.11.30]
* smad1 (135254789): mothers against decapentaplegic homolog 1 [K04676]
* 135243788: signal transducer and activator of transcription 3 [K04692]
* stat3 (135247873): signal transducer and activator of transcription 3 [K04692]
* mchr2b (135250283): melanin-concentrating hormone receptor 2 [K05054]
* lepr (135253093): leptin receptor [K05062]
* 135256554: leptin receptor [K05062]
* epor (135243190): erythropoietin receptor [K05079]
* 135248938: erythropoietin receptor [K05079]
* prlra (135239598): prolactin receptor [K05081]
* mpl (135253060): thrombopoietin receptor [K05082]
* igf1ra (135241874): insulin-like growth factor 1 receptor [K05087; EC 2.7.10.1]
* 135254961: insulin-like growth factor 1 receptor [K05087; EC 2.7.10.1]
* 135260266: cholecystokinin-like [K05226]
* pomca (135256943): proopiomelanocortin [K05228]
* sst1.1 (135235690): somatostatin [K05237]
* sst1.2 (135235692): somatostatin [K05237]
* sst5 (135251460): somatostatin [K05237]
* 135258267: somatostatin [K05237]
* 135233464: oxytocin-neurophysin 1 [K05243]
* oxt (135239367): oxytocin-neurophysin 1 [K05243]
* 135234975: thyrotropin subunit beta [K05251]
* tshba (135238303): thyrotropin subunit beta [K05251]
* gnrh2 (135239201): gonadotropin-releasing hormone [K05252]
* 135261267: gonadotropin-releasing hormone [K05252]
* trh (135234125): thyrotropin-releasing hormone [K05253]
* ghrl (135234271): ghrelin [K05254]
* 135253566: corticoliberin-like [K05256]
* 135234169: urocortin 2/3 [K05257]
* ucn3l (135258933): urocortin 2/3 [K05257]
* gip (135249488): gastric inhibitory polypeptide [K05258]
* 135240765: glucagon [K05259]
* gcgb (135250764): glucagon [K05259]
* ghrh (135238564): growth hormone-releasing hormone [K05260]
* vip (135245111): vasoactive intestinal peptide [K05264]
* 135249468: vasoactive intestinal peptide [K05264]
* mlnr (135235821): motilin receptor [K05266]
* prlh2 (135254310): prolactin-releasing peptide [K05269]
* 135245871: leptin-B-like isoform X1 [K05424]
* epoa (135249921): erythropoietin [K05437]
* gh1 (135243543): growth hormone [K05438]
* prl2 (135246088): prolactin [K05439]
* 135259874: prolactin [K05439]
* 135246104: insulin-like growth factor 1 [K05459]
* igf1 (135259185): insulin-like growth factor 1 [K05459]
* 135243537: thyroid hormone receptor alpha isoform X1 [K05547]
* src (135234511): tyrosine-protein kinase Src [K05704; EC 2.7.10.2]
* 135238406: tyrosine-protein kinase Src [K05704; EC 2.7.10.2]
* drd6b (135246047): dopamine receptor D5 [K05840]
* drd5a (135259451): dopamine receptor D5 [K05840]
* plcb2 (135250048): phosphatidylinositol phospholipase C, beta [K05858; EC 3.1.4.11]
* plcb3 (135251554): phosphatidylinositol phospholipase C, beta [K05858; EC 3.1.4.11]
* plcb1 (135252650): phosphatidylinositol phospholipase C, beta [K05858; EC 3.1.4.11]
* plcb4a (135252662): phosphatidylinositol phospholipase C, beta [K05858; EC 3.1.4.11]
* 135257721: phosphatidylinositol phospholipase C, beta [K05858; EC 3.1.4.11]
* 135257722: phosphatidylinositol phospholipase C, beta [K05858; EC 3.1.4.11]
* 135241344: integrin alpha V [K06487]
* itgav (135250702): integrin alpha V [K06487]
* 135247905: integrin beta-3-like [K06493]
* 135236388: thrombopoietin [K06854]
* irs2b (135250347): insulin receptor substrate 2 [K07187]
* adipoqa (135256741): adiponectin [K07296]
* 135235008: adiponectin receptor [K07297]
* adipor1a (135237972): adiponectin receptor [K07297]
* adipor2 (135259246): adiponectin receptor [K07297]
* 135251298: serine/threonine-protein kinase 11 [K07298; EC 2.7.11.1]
* stk11 (135252315): serine/threonine-protein kinase 11 [K07298; EC 2.7.11.1]
* 135244693: cGMP-dependent protein kinase 1 [K07376; EC 2.7.11.12]
* prkg1b (135246474): cGMP-dependent protein kinase 1 [K07376; EC 2.7.11.12]
* prkg1l (135261252): cGMP-dependent protein kinase 1 [K07376; EC 2.7.11.12]
* rapgef3 (135234443): Rap guanine nucleotide exchange factor 3 [K08014]
* 135259155: islet amyloid polypeptide [K08039]
* adcy1a (135254167): adenylate cyclase 1 [K08041; EC 4.6.1.1]
* 135260772: adenylate cyclase 1 [K08041; EC 4.6.1.1]
* adcy2a (135259973): adenylate cyclase 2 [K08042; EC 4.6.1.1]
* adcy2b (135261462): adenylate cyclase 2 [K08042; EC 4.6.1.1]
* 135256903: adenylate cyclase 3 [K08043; EC 4.6.1.1]
* adcy3a (135258335): adenylate cyclase 3 [K08043; EC 4.6.1.1]
* adcy5 (135251838): adenylate cyclase 5 [K08045; EC 4.6.1.1]
* 135234383: adenylate cyclase 6 [K08046; EC 4.6.1.1]
* adcy7 (135242338): adenylate cyclase 7 [K08047; EC 4.6.1.1]
* 135255064: adenylate cyclase 7 [K08047; EC 4.6.1.1]
* si:dkey-206f10.1 (135256936): adenylate cyclase 8 [K08048; EC 4.6.1.1]
* adcy8 (135261026): adenylate cyclase 8 [K08048; EC 4.6.1.1]
* slc16a10 (135257364): MFS transporter, MCT family, solute carrier family 16 (monocarboxylic acid transporters), member 10 [K08187]
* lhb (135245281): lutropin subunit beta [K08521]
* cga (135253776): glycoprotein hormones alpha chain [K08522]
* esr1 (135257617): estrogen receptor alpha [K08550]
* 135249010: estrogen receptor beta [K08551]
* 135257046: estrogen receptor beta-like isoform X1 [K08551]
* appl1 (135237409): DCC-interacting protein 13 alpha [K08733]
* slco1c1 (135259010): solute carrier organic anion transporter family member 1C1 isoform X1 [K08747]
* 135259154: solute carrier organic anion transporter family member 1C1-like [K08747]
* 135245131: angiotensinogen [K09821]
* agt (135247743): angiotensinogen [K09821]
* stat5a (135247872): signal transducer and activator of transcription 5B [K11224]
* gucy2ca (135243065): heat-stable enterotoxin receptor [K12320; EC 4.6.1.2]
* gucy2cb (135248848): heat-stable enterotoxin receptor [K12320; EC 4.6.1.2]
* 135260401: atrial natriuretic peptide receptor 1 [K12323; EC 4.6.1.2]
* npr1b (135264294): atrial natriuretic peptide receptor 1 [K12323; EC 4.6.1.2]
* 135253753: atrial natriuretic peptide receptor 2-like [K12324; EC 4.6.1.2]
* npr3 (135233307): atrial natriuretic peptide clearance receptor [K12325]
* 135239257: atrial natriuretic peptide clearance receptor [K12325]
* 135241951: calcitonin [K12332]
* calca (135255606): calcitonin [K12332]
* nppa (135233871): natriuretic peptide A [K12334]
* 135257973: C-type natriuretic peptide 4-like [K12336]
* nos1 (135264797): nitric-oxide synthase, brain [K13240; EC 1.14.13.39]
* 135240221: bone morphogenetic protein receptor type-1B isoform X1 [K13578; EC 2.7.11.30]
* 135241175: solute carrier family 40 (iron-regulated transporter), member 1 [K14685]
* slc40a1 (135250388): solute carrier family 40 (iron-regulated transporter), member 1 [K14685]
* si:ch211-254p10.2 (135261562): solute carrier family 40 (iron-regulated transporter), member 1 [K14685]
* irs1 (135235668): insulin receptor substrate 1 [K16172]
* 135258250: insulin receptor substrate 1 [K16172]
* smad5 (135251087): mothers against decapentaplegic homolog 5 [K16790]
* smad9 (135264063): mothers against decapentaplegic homolog 9 [K16791]
* 135248189: type II iodothyronine deiodinase-like [K17904; EC 1.21.99.4]
* prkg2 (135233282): cGMP-dependent protein kinase 2 [K19477; EC 2.7.11.12]
* 135244479: cGMP-dependent protein kinase 2 [K19477; EC 2.7.11.12]
* prkg3 (135256956): cGMP-dependent protein kinase 2 [K19477; EC 2.7.11.12]
* hamp (135234981): hepcidin [K23106]
* ucn1 (135257466): urocortin [K23142]
* 135237724: guanylin-like [K25556]
